AGORA2 Lachnospiraceae nov ERR1022389: Peptide metabolism
Organism: Lachnospiraceae nov ERR1022389
18 reactions and 4 genes.
Reactions are grouped by the subsystem they have in other AGORA2 strains.

1. Hydrolysis of L-alanyl-L-aspartate (ALAASP1c), EC 3.4.11.23
   L-alanyl-L-aspartate + H2O ⇌ L-alanine + L-aspartate  (cytoplasm)
   Genes: ERR1022389.contigs.RAST.CDS.100 or ERR1022389.contigs.RAST.CDS.3618 or ERR1022389.contigs.RAST.CDS.1035 or ERR1022389.contigs.RAST.CDS.2314

2. Hydrolysis of L-alanyl-L-glutamine (ALAGLN1c), EC 3.4.11.23
   L-alanyl-L-glutamine + H2O ⇌ L-alanine + L-glutamine  (cytoplasm)
   Genes: ERR1022389.contigs.RAST.CDS.3618 or ERR1022389.contigs.RAST.CDS.100 or ERR1022389.contigs.RAST.CDS.1035 or ERR1022389.contigs.RAST.CDS.2314

3. Hydrolysis of L-alanyl-L-glutamate (ALAGLU1c), EC 3.4.11.23
   L-alanyl-L-glutamate + H2O ⇌ L-alanine + L-glutamate  (cytoplasm)
   Genes: ERR1022389.contigs.RAST.CDS.3618 or ERR1022389.contigs.RAST.CDS.100 or ERR1022389.contigs.RAST.CDS.1035 or ERR1022389.contigs.RAST.CDS.2314

4. Hydrolysis of L-alanylglycine (ALAGLY1c), EC 3.4.11.23
   L-alanylglycine + H2O ⇌ L-alanine + Glycine  (cytoplasm)
   Genes: ERR1022389.contigs.RAST.CDS.3618 or ERR1022389.contigs.RAST.CDS.100 or ERR1022389.contigs.RAST.CDS.1035 or ERR1022389.contigs.RAST.CDS.2314

5. Hydrolysis of L-alanyl-L-histidine (ALAHIS1c), EC 3.4.11.23
   L-alanyl-L-histidine + H2O ⇌ L-alanine + L-histidine  (cytoplasm)
   Genes: ERR1022389.contigs.RAST.CDS.3618 or ERR1022389.contigs.RAST.CDS.100 or ERR1022389.contigs.RAST.CDS.1035 or ERR1022389.contigs.RAST.CDS.2314

6. Hydrolysis of L-alanyl-L-leucine (ALALEU1c), EC 3.4.11.23
   L-alanyl-L-leucine + H2O ⇌ L-alanine + L-leucine  (cytoplasm)
   Genes: ERR1022389.contigs.RAST.CDS.100 or ERR1022389.contigs.RAST.CDS.3618 or ERR1022389.contigs.RAST.CDS.1035 or ERR1022389.contigs.RAST.CDS.2314

7. Hydrolysis of L-alanyl-L-threonine (ALATHR1c), EC 3.4.11.23
   L-alanyl-L-threonine + H2O ⇌ L-alanine + L-threonine  (cytoplasm)
   Genes: ERR1022389.contigs.RAST.CDS.100 or ERR1022389.contigs.RAST.CDS.3618 or ERR1022389.contigs.RAST.CDS.1035 or ERR1022389.contigs.RAST.CDS.2314

8. Hydrolysis of L-methionyl-L-alanine (METALA1c), EC 3.4.11.23
   H2O + L-methionyl-L-alanine ⇌ L-alanine + L-methionine  (cytoplasm)
   Genes: ERR1022389.contigs.RAST.CDS.100 or ERR1022389.contigs.RAST.CDS.3618 or ERR1022389.contigs.RAST.CDS.1035 or ERR1022389.contigs.RAST.CDS.2314

9. Hydrolysis of Glycyl-L-methionine (GLYMET1c), EC 3.4.11.23
   Glycyl-L-methionine + H2O ⇌ Glycine + L-methionine  (cytoplasm)
   Genes: ERR1022389.contigs.RAST.CDS.100 or ERR1022389.contigs.RAST.CDS.3618 or ERR1022389.contigs.RAST.CDS.1035 or ERR1022389.contigs.RAST.CDS.2314

10. Hydrolysis of Glycyl-L-asparagine (GLYASN1c), EC 3.4.11.23
   Glycyl-L-asparagine + H2O ⇌ L-asparagine + Glycine  (cytoplasm)
   Genes: ERR1022389.contigs.RAST.CDS.100 or ERR1022389.contigs.RAST.CDS.3618 or ERR1022389.contigs.RAST.CDS.1035 or ERR1022389.contigs.RAST.CDS.2314

11. Hydrolysis of Glycyl-L-aspartate (GLYASP1c), EC 3.4.11.23
   Glycyl-L-aspartate + H2O ⇌ L-aspartate + Glycine  (cytoplasm)
   Genes: ERR1022389.contigs.RAST.CDS.3618 or ERR1022389.contigs.RAST.CDS.100 or ERR1022389.contigs.RAST.CDS.1035 or ERR1022389.contigs.RAST.CDS.2314

12. Hydrolysis of Glycyl-L-glutamine (GLYGLN1c), EC 3.4.11.23
   Glycyl-L-glutamine + H2O ⇌ L-glutamine + Glycine  (cytoplasm)
   Genes: ERR1022389.contigs.RAST.CDS.100 or ERR1022389.contigs.RAST.CDS.3618 or ERR1022389.contigs.RAST.CDS.1035 or ERR1022389.contigs.RAST.CDS.2314

13. Hydrolysis of Glycyl-L-glutamate (GLYGLU1c), EC 3.4.11.23
   Glycyl-L-glutamate + H2O ⇌ L-glutamate + Glycine  (cytoplasm)
   Genes: ERR1022389.contigs.RAST.CDS.100 or ERR1022389.contigs.RAST.CDS.3618 or ERR1022389.contigs.RAST.CDS.1035 or ERR1022389.contigs.RAST.CDS.2314

14. Hydrolysis of Glycylleucine (GLYLEUHYDROc), EC 3.4.11.2
   Glycylleucine + H2O ⇌ Glycine + L-leucine  (cytoplasm)
   Genes: ERR1022389.contigs.RAST.CDS.100 or ERR1022389.contigs.RAST.CDS.3618 or ERR1022389.contigs.RAST.CDS.1035 or ERR1022389.contigs.RAST.CDS.2314

15. Hydrolysis of Glycylphenylalanine (GLYPHEHYc), EC 3.4.11.2
   Glycylphenylalanine + H2O ⇌ Glycine + L-phenylalanine  (cytoplasm)
   Genes: ERR1022389.contigs.RAST.CDS.100 or ERR1022389.contigs.RAST.CDS.3618 or ERR1022389.contigs.RAST.CDS.1035 or ERR1022389.contigs.RAST.CDS.2314

16. Hydrolysis of Prolylglycine (GLYPROPRO1c), EC 3.4.13.18
   Glycylproline + H2O ⇌ Glycine + L-proline  (cytoplasm)
   Genes: ERR1022389.contigs.RAST.CDS.100 or ERR1022389.contigs.RAST.CDS.3618 or ERR1022389.contigs.RAST.CDS.1035 or ERR1022389.contigs.RAST.CDS.2314

17. Hydrolysis of Glycyl-L-tyrosine (GLYTYR1c), EC 3.4.11.23
   Glycyl-L-tyrosine + H2O ⇌ Glycine + L-tyrosine  (cytoplasm)
   Genes: ERR1022389.contigs.RAST.CDS.3618 or ERR1022389.contigs.RAST.CDS.100 or ERR1022389.contigs.RAST.CDS.1035 or ERR1022389.contigs.RAST.CDS.2314

18. Gly-Cys aminopeptidase (AMPTASEGC)
   Gly-Cys + H2O → L-cysteine + Glycine  (cytoplasm)
   Genes: ERR1022389.contigs.RAST.CDS.100 or ERR1022389.contigs.RAST.CDS.3618 or ERR1022389.contigs.RAST.CDS.1035 or ERR1022389.contigs.RAST.CDS.2314